Organism: Mus musculus (translated from human by orthology)
Evidence: text mining, prediction, high-throughput screens or automatic expansion of pathway diagrams; not curated as such by hand

Text-mined or predicted regulation:
Tbx6 (T-box transcription factor TBX6) induces transcription of [this gene product] [ExTRI; PMID 17668009]
Transcription factors without a cited paper, each regulates transcription of [this gene product]: Ctcf, Mitf, Prdm14 [PAZAR, DoRothEA confidence D]; Tp53 [PAZAR, ReMap, DoRothEA confidence B]

Target: Msgn1
Identifier: Q9JK54
Protein name: Mesogenin-1